Pathway: Pentose phosphate pathway - Eggerthella lenta
KEGG pathway ele00030
Organism: Eggerthella lenta (Prokaryotes > Bacteria > Actinomycetota > Eggerthella)
Derived from the reference map by orthology, which does not show that the pathway is active here.
Class: Metabolism > Carbohydrate metabolism

## Pentose phosphate pathway, non-oxidative phase, fructose-6P => ribose-5P (module M00007, complete in this genome)
Step 1: D-Fructose 6-phosphate + D-Glyceraldehyde 3-phosphate <=> D-Erythrose 4-phosphate + D-Xylulose 5-phosphate (R01067, EC 2.2.1.1). Catalysed by transketolase: Elen_1997, Elen_1998.
Step 2: D-Erythrose 4-phosphate + D-Fructose 6-phosphate <=> Sedoheptulose 7-phosphate + D-Glyceraldehyde 3-phosphate. Sedoheptulose 7-phosphate + D-Glyceraldehyde 3-phosphate <=> D-Erythrose 4-phosphate + D-Fructose 6-phosphate (R08575, EC 2.2.1.2). Catalysed by transaldolase: Elen_1087.
Step 3: Sedoheptulose 7-phosphate + D-Glyceraldehyde 3-phosphate <=> D-Ribose 5-phosphate + D-Xylulose 5-phosphate (R01641, EC 2.2.1.1). Catalysed by transketolase: Elen_1997, Elen_1998.
Step 4: D-Xylulose 5-phosphate <=> D-Ribulose 5-phosphate. D-Ribulose 5-phosphate <=> D-Xylulose 5-phosphate (R01529, EC 5.1.3.1). Catalysed by ribulose-phosphate 3-epimerase: Elen_1346.
Step 5: D-Ribulose 5-phosphate <=> D-Ribose 5-phosphate. D-Ribose 5-phosphate <=> D-Ribulose 5-phosphate (R01056, EC 5.3.1.6). Catalysed by ribose 5-phosphate isomerase B: Elen_1034.

## Pentose phosphate pathway (Pentose phosphate cycle) (module M00004, partly present)
Step 1: beta-D-Glucose 6-phosphate => D-Glucono-1,5-lactone 6-phosphate. Reaction R02736 or R10907. No gene is listed for this step.
Step 2: D-Glucono-1,5-lactone 6-phosphate => 6-Phospho-D-gluconate. D-Glucono-1,5-lactone 6-phosphate + H2O <=> 6-Phospho-D-gluconate (R02035, EC 3.1.1.31). Catalysed by 6-phosphogluconolactonase: Elen_2379.
Step 3: 6-Phospho-D-gluconate => D-Ribulose 5-phosphate. Reaction R01528 or R10221. No gene is listed for this step.
Step 4: D-Ribulose 5-phosphate <=> D-Xylulose 5-phosphate. Reaction R01529 (Elen_1346), as in step 4 of module M00007.
Step 5: From the product of step 3: D-Ribulose 5-phosphate <=> D-Ribose 5-phosphate. Reaction R01056 (Elen_1034), as in step 5 of module M00007.
Step 6: D-Ribose 5-phosphate + D-Xylulose 5-phosphate <=> Sedoheptulose 7-phosphate + D-Glyceraldehyde 3-phosphate. Reaction R01641 (Elen_1997, Elen_1998), as in step 3 of module M00007.
Step 7: Sedoheptulose 7-phosphate + D-Glyceraldehyde 3-phosphate <=> D-Erythrose 4-phosphate + D-Fructose 6-phosphate. Reaction R08575 (Elen_1087), as in step 2 of module M00007.
Step 8: D-Erythrose 4-phosphate + D-Xylulose 5-phosphate <=> D-Fructose 6-phosphate + D-Glyceraldehyde 3-phosphate. Reaction R01067 (Elen_1997, Elen_1998), as in step 1 of module M00007.
Step 9: D-Fructose 6-phosphate <=> alpha-D-Glucose 6-phosphate. alpha-D-Glucose 6-phosphate <=> D-Fructose 6-phosphate (R13199, EC 5.3.1.9). Catalysed by glucose-6-phosphate isomerase: Elen_0139.
Step 10: alpha-D-Glucose 6-phosphate <=> beta-D-Glucose 6-phosphate (R02739, EC 5.3.1.9). Catalysed by glucose-6-phosphate isomerase: Elen_0139.

## Formaldehyde assimilation, ribulose monophosphate pathway (module M00345, partly present)
Step 1: D-Ribulose 5-phosphate + Formaldehyde <=> D-arabino-Hex-3-ulose 6-phosphate. Reaction R05338. No gene is listed for this step.
Step 2: D-arabino-Hex-3-ulose 6-phosphate <=> D-Fructose 6-phosphate. Reaction R05339. No gene is listed for this step.
Step 3: D-Fructose 6-phosphate => D-Fructose 1,6-bisphosphate. ATP + D-Fructose 6-phosphate <=> ADP + D-Fructose 1,6-bisphosphate (R00756, EC 2.7.1.11). Catalysed by ATP-dependent phosphofructokinase / diphosphate-dependent phosphofructokinase: Elen_2735.
Step 4: D-Fructose 1,6-bisphosphate <=> D-Glyceraldehyde 3-phosphate. D-Fructose 1,6-bisphosphate <=> Glycerone phosphate + D-Glyceraldehyde 3-phosphate (R01068, EC 4.1.2.13). Catalysed by fructose-bisphosphate aldolase, class II: Elen_1230; fructose-bisphosphate aldolase / 6-deoxy-5-ketofructose 1-phosphate synthase: Elen_2983.

## Further reactions
- D-Ribose 5-phosphate <=> 5-Phospho-alpha-D-ribose 1-diphosphate. ATP + D-Ribose 5-phosphate <=> AMP + 5-Phospho-alpha-D-ribose 1-diphosphate (R01049, EC 2.7.6.1). Catalysed by ribose-phosphate pyrophosphokinase: Elen_2761.
- D-Glyceraldehyde => D-Glycerate. D-Glyceraldehyde + H2O + Oxidized ferredoxin <=> D-Glycerate + H+ + Reduced ferredoxin (R08571, EC 1.2.7.5). Catalysed by aldehyde:ferredoxin oxidoreductase: Elen_2922.
- D-Fructose 6-phosphate <=> D-Fructose 1,6-bisphosphate. Diphosphate + D-Fructose 6-phosphate <=> Orthophosphate + D-Fructose 1,6-bisphosphate (R00764, EC 2.7.1.90). Catalysed by ATP-dependent phosphofructokinase / diphosphate-dependent phosphofructokinase: Elen_2735.
- D-Fructose 1,6-bisphosphate => D-Fructose 6-phosphate. D-Fructose 1,6-bisphosphate + H2O <=> D-Fructose 6-phosphate + Orthophosphate (R00762, EC 3.1.3.11). Catalysed by fructose-1,6-bisphosphatase III: Elen_1471.
- alpha-D-Glucose 6-phosphate <=> beta-D-Fructose 6-phosphate (R02740, EC 5.3.1.9). Catalysed by glucose-6-phosphate isomerase: Elen_0139.

## Modules complete in this genome
- PRPP biosynthesis, ribose-5P => PRPP (M00005)
- Pentose phosphate pathway, non-oxidative phase, fructose-6P => ribose-5P (M00007)
